One carbon pool by folate - Pseudoduganella umbonata
KEGG pathway mum00670
Organism: Pseudoduganella umbonata (Prokaryotes > Bacteria > Betaproteobacteria > Pseudoduganella)
Genes are placed on KEGG's reference pathway by orthology. The organism may not use every step.
Class: Metabolism > Metabolism of cofactors and vitamins

[Cysteine biosynthesis, homocysteine + serine => cysteine (module M00338, complete in this genome)]
(1) L-Serine + L-Homocysteine => L-Cystathionine. L-Serine + L-Homocysteine <=> L-Cystathionine + H2O (R01290, EC 4.2.1.22). Catalysed by cystathionine beta-synthase: FCL38_04090, FCL38_15665.
(2) L-Cystathionine => L-Cysteine. L-Cystathionine + H2O <=> L-Cysteine + Ammonia + 2-Oxobutanoate (R01001, EC 4.4.1.1). Catalysed by cystathionine gamma-lyase: FCL38_04085.

[Methionine degradation (module M00035, partly present)]
(1) L-Methionine => S-Adenosyl-L-methionine. Orthophosphate + Diphosphate + S-Adenosyl-L-methionine <=> ATP + L-Methionine + H2O (R00177, EC 2.5.1.6). Catalysed by S-adenosylmethionine synthetase: FCL38_22240.
(2) S-Adenosyl-L-methionine => S-Adenosyl-L-homocysteine. Reaction R04858. No gene is listed for this step.
(3) S-Adenosyl-L-homocysteine => L-Homocysteine. S-Adenosyl-L-homocysteine + H2O <=> Adenosine + L-Homocysteine (R00192, EC 3.13.2.1). Catalysed by adenosylhomocysteinase: FCL38_22245.
(4) L-Serine + L-Homocysteine => L-Cystathionine. Reaction R01290 (FCL38_04090, FCL38_15665), as in step 1 of module M00338.

[C1-unit interconversion, prokaryotes (module M00140, partly present)]
(1) Tetrahydrofolate <=> 5,10-Methylenetetrahydrofolate. 5,10-Methylenetetrahydrofolate + Glycine + H2O <=> Tetrahydrofolate + L-Serine (R00945, EC 2.1.2.1). Catalysed by glycine hydroxymethyltransferase: FCL38_28980.
(2) 5,10-Methylenetetrahydrofolate <=> 5,10-Methenyltetrahydrofolate. 5,10-Methylenetetrahydrofolate + NADP+ <=> 5,10-Methenyltetrahydrofolate + NADPH (R01220, EC 1.5.1.5). Catalysed by methylenetetrahydrofolate dehydrogenase (NADP+) / methenyltetrahydrofolate cyclohydrolase: folD (FCL38_14820).
(3) 5,10-Methenyltetrahydrofolate <=> 10-Formyltetrahydrofolate. 5,10-Methenyltetrahydrofolate + H2O <=> 10-Formyltetrahydrofolate + H+ (R01655, EC 3.5.4.9). Catalysed by methylenetetrahydrofolate dehydrogenase (NADP+) / methenyltetrahydrofolate cyclohydrolase: folD.
(4) 10-Formyltetrahydrofolate <=> Tetrahydrofolate. Reaction R00943. No gene is listed for this step.

[Further reactions]
- 5-Methyltetrahydrofolate <=> Tetrahydrofolate. 5-Methyltetrahydrofolate + L-Homocysteine <=> Tetrahydrofolate + L-Methionine (R00946, EC 2.1.1.13). Catalysed by 5-methyltetrahydrofolate--homocysteine methyltransferase: metH (FCL38_24860).
- Tetrahydrofolate <=> 5,10-Methylenetetrahydrofolate. [Protein]-S8-aminomethyldihydrolipoyllysine + Tetrahydrofolate <=> Dihydrolipoylprotein + 5,10-Methylenetetrahydrofolate + Ammonia (R04125, EC 2.1.2.10). Catalysed by glycine cleavage system T protein (aminomethyltransferase): gcvT (FCL38_08875).
- 5,10-Methylenetetrahydrofolate <=> Dihydrofolate. dUMP + 5,10-Methylenetetrahydrofolate <=> Dihydrofolate + dTMP (R02101, EC 2.1.1.45). Catalysed by thymidylate synthase: FCL38_05365.
- Dihydrofolate <=> Tetrahydrofolate. Tetrahydrofolate + NAD+ <=> Dihydrofolate + NADH + H+ (R00936, EC 1.5.1.3). Catalysed by dihydrofolate reductase: FCL38_06080.
- Dihydrofolate <=> Tetrahydrofolate. Tetrahydrofolate + NADP+ <=> Dihydrofolate + NADPH + H+ (R00939, EC 1.5.1.3). Catalysed by dihydrofolate reductase: FCL38_06080.
- 5,10-Methylenetetrahydrofolate => 5-Methyltetrahydrofolate. 5-Methyltetrahydrofolate + NAD+ <=> 5,10-Methylenetetrahydrofolate + NADH + H+ (R07168, EC 1.5.1.54). Catalysed by methylenetetrahydrofolate reductase (NADH): metF (FCL38_22255).
- 5,10-Methenyltetrahydrofolate => Folinic acid. Folinic acid <=> 5,10-Methenyltetrahydrofolate + H2O (R02300, EC 2.1.2.10). Catalysed by glycine cleavage system T protein (aminomethyltransferase): gcvT.
- Folinic acid => 5,10-Methenyltetrahydrofolate. ATP + Folinic acid + H+ <=> ADP + Orthophosphate + 5,10-Methenyltetrahydrofolate (R02301, EC 6.3.3.2). Catalysed by 5-formyltetrahydrofolate cyclo-ligase: FCL38_22260.
- 5,10-Methenyltetrahydrofolate => Tetrahydrofolate. 5'-Phosphoribosylglycinamide + 5,10-Methenyltetrahydrofolate + H2O <=> 5'-Phosphoribosyl-N-formylglycinamide + Tetrahydrofolate (R04326, EC 2.1.2.2). Catalysed by phosphoribosylglycinamide formyltransferase 1: FCL38_14640.
- 10-Formyltetrahydrofolate => Tetrahydrofolate. 10-Formyltetrahydrofolate + H2O <=> Formate + Tetrahydrofolate (R00944, EC 3.5.1.10). Catalysed by formyltetrahydrofolate deformylase: purU (FCL38_29760).
- 10-Formyltetrahydrofolate <=> Tetrahydrofolate. 10-Formyltetrahydrofolate + 5'-Phosphoribosylglycinamide <=> Tetrahydrofolate + 5'-Phosphoribosyl-N-formylglycinamide (R04325, EC 2.1.2.2). Catalysed by phosphoribosylglycinamide formyltransferase 1: FCL38_14640.
- 10-Formyltetrahydrofolate <=> Tetrahydrofolate. 10-Formyltetrahydrofolate + 1-(5'-Phosphoribosyl)-5-amino-4-imidazolecarboxamide <=> Tetrahydrofolate + 1-(5'-Phosphoribosyl)-5-formamido-4-imidazolecarboxamide (R04560, EC 2.1.2.3). Catalysed by phosphoribosylaminoimidazolecarboxamide formyltransferase / IMP cyclohydrolase: purH (FCL38_25030).
- Folate => Tetrahydrofolate. Tetrahydrofolate + 2 NAD+ <=> Folate + 2 NADH + 2 H+ (R00937, EC 1.5.1.3). Catalysed by dihydrofolate reductase: FCL38_06080.
- Folate => Tetrahydrofolate. Tetrahydrofolate + 2 NADP+ <=> Folate + 2 NADPH + 2 H+ (R00940, EC 1.5.1.3). Catalysed by dihydrofolate reductase: FCL38_06080.
- Folate <=> Dihydrofolate. Dihydrofolate + NAD+ <=> Folate + NADH + H+ (R02235, EC 1.5.1.3). Catalysed by dihydrofolate reductase: FCL38_06080.
- Folate <=> Dihydrofolate. Dihydrofolate + NADP+ <=> Folate + NADPH + H+ (R02236, EC 1.5.1.3). Catalysed by dihydrofolate reductase: FCL38_06080.

[Other genes on the map]
- gcvP (FCL38_08885): aminomethyl-transferring glycine dehydrogenase [K00281; EC 1.4.4.2]
- lpdA (FCL38_12680): dihydrolipoyl dehydrogenase [K00382; EC 1.8.1.4]
- lpdA (FCL38_14805): dihydrolipoyl dehydrogenase [K00382; EC 1.8.1.4]
- FCL38_19690: dihydrolipoyl dehydrogenase [K00382; EC 1.8.1.4]
- gcvH (FCL38_08880): glycine cleavage system protein GcvH [K02437]

[Modules complete in this genome]
- Tetrahydrofolate biosynthesis, GTP => THF (M00126)
- Cysteine biosynthesis, homocysteine + serine => cysteine (M00338)
- Glycine cleavage system (M00621)
